DTTP biosynthesis in Micromonospora inaquosa

Class: Pyrimidine metabolism. Proteins placed by automatic annotation (unreviewed entries).

Member: thymidylate synthase (FAD) (EC 2.1.1.148). Genes: thyX (DLJ59_05525, A0A3N9WZU0)
  dUMP + (6R)-5,10-methylene-5,6,7,8-tetrahydrofolate + NADPH + H(+) = dTMP + (6S)-5,6,7,8-tetrahydrofolate + NADP(+) [RHEA:29043]
